Organism: Geodermatophilus tzadiensis. Proteins placed by automatic annotation (unreviewed entries).

Member: enoyl-[acyl-carrier-protein] reductase (NADH) (EC 1.3.1.9). Genes: LY71_105183 (A0A2T0TVQ2)
  a 2,3-saturated acyl-[ACP] + NAD(+) = a (2E)-enoyl-[ACP] + NADH + H(+) [RHEA:10240]

Pathway: mycolic acid biosynthesis (lipid metabolism) in Geodermatophilus tzadiensis.
